L-histidine biosynthesis in Aurantiacibacter rhizosphaerae

Class: Amino-acid biosynthesis. Proteins placed by automatic annotation (unreviewed entries).

Sub-pathway: L-histidine from 5-phospho-alpha-D-ribose 1-diphosphate
Step 1 of 9: ATP phosphoribosyltransferase (EC 2.4.2.17). Genes: hisG (GRF63_07220, A0A844XDD0)
  1-(5-phospho-beta-D-ribosyl)-ATP + diphosphate = 5-phospho-alpha-D-ribose 1-diphosphate + ATP [RHEA:18473]
Step 2 of 9: phosphoribosyl-ATP diphosphatase (EC 3.6.1.31). Genes: hisE (GRF63_14895, A0A844XH79)
  1-(5-phospho-beta-D-ribosyl)-ATP + H2O = 1-(5-phospho-beta-D-ribosyl)-5'-AMP + diphosphate + H(+) [RHEA:22828]
Step 3 of 9: phosphoribosyl-AMP cyclohydrolase (EC 3.5.4.19); phosphoribosyl-ATP diphosphatase (EC 3.6.1.31). Genes: hisI (GRF63_08675, A0A844XDS1)
  1-(5-phospho-beta-D-ribosyl)-5'-AMP + H2O = 1-(5-phospho-beta-D-ribosyl)-5-[(5-phospho-beta-D-ribosylamino)methylideneamino]imidazole-4-carboxamide [RHEA:20049]
  1-(5-phospho-beta-D-ribosyl)-ATP + H2O = 1-(5-phospho-beta-D-ribosyl)-5'-AMP + diphosphate + H(+) [RHEA:22828]
Step 4 of 9: 1-(5-phosphoribosyl)-5-[(5-phosphoribosylamino)methylideneamino]imidazole-4-carboxamide isomerase (EC 5.3.1.16). Genes: hisA (GRF63_14880, A0A844XFC7)
  1-(5-phospho-beta-D-ribosyl)-5-[(5-phospho-beta-D-ribosylamino)methylideneamino]imidazole-4-carboxamide = 5-[(5-phospho-1-deoxy-D-ribulos-1-ylimino)methylamino]-1-(5-phospho-beta-D-ribosyl)imidazole-4-carboxamide [RHEA:15469]
Step 5 of 9: imidazole glycerol-phosphate synthase (EC 4.3.2.10). Genes: hisF (GRF63_14890, A0A844XHH3)
  5-[(5-phospho-1-deoxy-D-ribulos-1-ylimino)methylamino]-1-(5-phospho-beta-D-ribosyl)imidazole-4-carboxamide + L-glutamine = D-erythro-1-(imidazol-4-yl)glycerol 3-phosphate + 5-amino-1-(5-phospho-beta-D-ribosyl)imidazole-4-carboxamide + L-glutamate + H(+) [RHEA:24793]
Step 5 of 9: imidazole glycerol-phosphate synthase (EC 4.3.2.10); glutaminase (EC 3.5.1.2). Genes: hisH (GRF63_14875, A0A844XGN5)
  5-[(5-phospho-1-deoxy-D-ribulos-1-ylimino)methylamino]-1-(5-phospho-beta-D-ribosyl)imidazole-4-carboxamide + L-glutamine = D-erythro-1-(imidazol-4-yl)glycerol 3-phosphate + 5-amino-1-(5-phospho-beta-D-ribosyl)imidazole-4-carboxamide + L-glutamate + H(+) [RHEA:24793]
  L-glutamine + H2O = L-glutamate + NH4(+) [RHEA:15889]
Step 6 of 9: imidazoleglycerol-phosphate dehydratase (EC 4.2.1.19). Genes: hisB (GRF63_14870, A0A844XI03)
  D-erythro-1-(imidazol-4-yl)glycerol 3-phosphate = 3-(imidazol-4-yl)-2-oxopropyl phosphate + H2O [RHEA:11040]
Step 7 of 9: histidinol-phosphate transaminase (EC 2.6.1.9). Genes: hisC (GRF63_13230, A0A844XGK8)
  L-histidinol phosphate + 2-oxoglutarate = 3-(imidazol-4-yl)-2-oxopropyl phosphate + L-glutamate [RHEA:23744]
Step 9 of 9: histidinol dehydrogenase (EC 1.1.1.23). Genes: hisD (GRF63_07215, A0A844XB20)
  L-histidinol + 2 NAD(+) + H2O = L-histidine + 2 NADH + 3 H(+) [RHEA:20641]
